Galactose metabolism in Paracoccus sphaerophysae

Class: Carbohydrate metabolism. Proteins placed by automatic annotation (unreviewed entries).

Member: UDP-glucose 4-epimerase (EC 5.1.3.2). Genes: IC63_08410 (A0A099FB21)
  UDP-alpha-D-glucose = UDP-alpha-D-galactose [RHEA:22168]
